Organism: Tessaracoccus bendigoensis DSM 12906. Proteins placed by automatic annotation (unreviewed entries).

Member: cytochrome-c oxidase (EC 7.1.1.9). Genes: SAMN02745244_00288 (A0A1M6AV26)
  4 Fe(II)-[cytochrome c] + O2 + 8 H(+)(in) = 4 Fe(III)-[cytochrome c] + 2 H2O + 4 H(+)(out) [RHEA:11436]

Pathway: oxidative phosphorylation (energy metabolism) in Tessaracoccus bendigoensis DSM 12906.
